Organism: Cerasibacillus quisquiliarum. Proteins placed by automatic annotation (unreviewed entries).

Member: phosphatidylglycerol--prolipoprotein diacylglyceryl transferase (EC 2.5.1.145). Genes: lgt (CQU01_01270, A0A511UTF9)
  L-cysteinyl-[prolipoprotein] + a 1,2-diacyl-sn-glycero-3-phospho-(1'-sn-glycerol) = an S-1,2-diacyl-sn-glyceryl-L-cysteinyl-[prolipoprotein] + sn-glycerol 1-phosphate + H(+) [RHEA:56712]

Pathway: lipoprotein biosynthesis (diacylglyceryl transfer) (protein modification) in Cerasibacillus quisquiliarum.
